S-adenosyl-L-methionine biosynthesis in Galactobacter valiniphilus

Class: Amino-acid biosynthesis. Proteins placed by automatic annotation (unreviewed entries).

Sub-pathway: S-adenosyl-L-methionine from L-methionine
Step 1 of 1: methionine adenosyltransferase (EC 2.5.1.6). Genes: metK (DWB68_03680, A0A399JG82)
  L-methionine + ATP + H2O = S-adenosyl-L-methionine + phosphate + diphosphate [RHEA:21080]
